Organism: Solanum lycopersicum
Source: MapMan bin assignment (PLAZA 5.0)

Genes assigned to this bin (6):
LOC101268824, LOC101248140, LOC101262260, LOC101260274, LOC101249276, LOC101262783

MapMan bin: Photosynthesis > photophosphorylation > photosystem II > photosynthetic acclimation > thylakoid grana stacking > regulatory factor (CURT)
Identifier: 1.1.1.5.4.2
Parent bin: Photosynthesis > photophosphorylation > photosystem II > photosynthetic acclimation > thylakoid grana stacking
